Tetrahydrofolylpolyglutamate biosynthesis in Aspergillus piperis CBS 112811

Class: Cofactor biosynthesis. Proteins placed by automatic annotation (unreviewed entries).

Member: tetrahydrofolate synthase (EC 6.3.2.17). Genes: BO85DRAFT_373214 (A0A8G1R0S4), BO85DRAFT_366981 (A0A8G1R5Q1), BO85DRAFT_201534 (A0A8G1VGN7), BO85DRAFT_453167 (A0A8G1VIL5)
  (6S)-5,6,7,8-tetrahydrofolyl-(gamma-L-Glu)(n) + L-glutamate + ATP = (6S)-5,6,7,8-tetrahydrofolyl-(gamma-L-Glu)(n+1) + ADP + phosphate + H(+) [RHEA:10580]
Member: dihydrofolate synthase (EC 6.3.2.12). Genes: BO85DRAFT_119787 (A0A8G1R9R1)
  7,8-dihydropteroate + L-glutamate + ATP = 7,8-dihydrofolate + ADP + phosphate + H(+) [RHEA:23584]
